Protein export - Clavelina lepadiformis (light-bulb sea squirt)
KEGG pathway clep03060
Organism: Clavelina lepadiformis (light-bulb sea squirt) (Eukaryotes > Animals > other Chordates > Tunicates)
Projected from a reference pathway through KEGG orthologs, so not all of it need apply to this organism.
Only part of this genome's gene assignments is listed here.
Class: Genetic Information Processing > Folding, sorting and degradation

[Genes]
- 143459377: arsenite/tail-anchored protein-transporting ATPase [K01551; EC 7.3.2.7, 7.3.-.-]
- 143450338: signal recognition particle subunit SRP14 [K03104]
- 143466022: signal recognition particle subunit SRP19 [K03105]
- 143450207: signal recognition particle subunit SRP54 [K03106; EC 3.6.5.4]
- 143465223: signal recognition particle subunit SRP68 [K03107]
- 143460586: signal recognition particle subunit SRP72 [K03108]
- 143462060: signal recognition particle subunit SRP9 [K03109]
- 143463277: protein transport protein SEC61 subunit gamma and related proteins [K07342]
- 143469197: protein transport protein SEC61 subunit beta [K09481]
- 143453205: translocation protein SEC63 [K09540]
- 143445585: mitochondrial inner membrane protease subunit 1 [K09647; EC 3.4.21.-]
- 143470300: mitochondrial inner membrane protease subunit 2 [K09648; EC 3.4.21.-]
- 143459205: protein transport protein SEC61 subunit alpha [K10956]
- 143450399: signal recognition particle receptor subunit beta [K12272]
- 143464612: translocation protein SEC62 [K12275]
- 143448258: signal peptidase complex subunit 1 [K12946; EC 3.4.-.-]
- 143450015: signal peptidase complex subunit 2 [K12947; EC 3.4.-.-]
- 143469346: signal peptidase complex subunit 3 [K12948; EC 3.4.-.-]
- 143445425: signal recognition particle receptor subunit alpha [K13431]
- 143468533: Golgi to ER traffic protein 4 [K23387]
- 143451992: SRP-independent targeting protein 2 [K27164]
